FMN biosynthesis in Cephalotus follicularis

Class: Cofactor biosynthesis. Proteins placed by automatic annotation (unreviewed entries).

Other members. Genes: CFOL_v3_02383 (A0A1Q3AT70), CFOL_v3_03689 (A0A1Q3AWQ9), CFOL_v3_19958 (A0A1Q3C8F9), CFOL_v3_21367 (A0A1Q3CCD4)
